# Amino acid metabolism > degradation > aromatic amino acid

Organism: Cenchrus purpureus
Source: MapMan bin assignment (PLAZA 5.0)

Amino acid metabolism > degradation > aromatic amino acid > aromatic-amino-acid aminotransferase (3):
- GWHGAORA033823
- GWHGAORA033852
- GWHGAORA041112

Amino acid metabolism > degradation > aromatic amino acid > aromatic amino acid decarboxylase (46):
- GWHGAORA000231
- GWHGAORA000241
- GWHGAORA000259
- GWHGAORA001012
- GWHGAORA001013
- GWHGAORA001014
- GWHGAORA001786
- GWHGAORA001791
- GWHGAORA001795
- GWHGAORA003525
- GWHGAORA003526
- GWHGAORA003527
- GWHGAORA003539
- GWHGAORA003540
- GWHGAORA008878
- GWHGAORA013213
- GWHGAORA013214
- GWHGAORA013215
- GWHGAORA013216
- GWHGAORA013217
- GWHGAORA017914
- GWHGAORA017919
- GWHGAORA026208
- GWHGAORA026214
- GWHGAORA031454
- GWHGAORA035753
- GWHGAORA035754
- GWHGAORA035755
- GWHGAORA035756
- GWHGAORA038495
- GWHGAORA038496
- GWHGAORA038508
- GWHGAORA043284
- GWHGAORA043289
- GWHGAORA043327
- GWHGAORA044960
- GWHGAORA047408
- GWHGAORA048624
- GWHGAORA048631
- GWHGAORA048632
- GWHGAORA052521
- GWHGAORA052522
- GWHGAORA052527
- GWHGAORA054385
- GWHGAORA054427
- GWHGAORA055170

Amino acid metabolism > degradation > aromatic amino acid > tyrosine (35):
GWHGAORA000186, GWHGAORA000914, GWHGAORA001617, GWHGAORA001628, GWHGAORA001629, GWHGAORA001631, GWHGAORA001659, GWHGAORA005092, GWHGAORA005094, GWHGAORA005095, GWHGAORA011513, GWHGAORA015742, GWHGAORA016301, GWHGAORA016445, GWHGAORA016456, GWHGAORA017731, GWHGAORA024060, GWHGAORA024101, GWHGAORA033536, GWHGAORA033537, GWHGAORA033552, GWHGAORA033553, GWHGAORA039973, GWHGAORA039974, GWHGAORA039975,
GWHGAORA041223, GWHGAORA042543, GWHGAORA043267, GWHGAORA043853, GWHGAORA053005, GWHGAORA053165, GWHGAORA053990, GWHGAORA058724, GWHGAORA059471, GWHGAORA059734

Identifier: 4.2.8
Parent bin: Amino acid metabolism > degradation
Child terms with annotated genes: Amino acid metabolism > degradation > aromatic amino acid > aromatic-amino-acid aminotransferase (3); Amino acid metabolism > degradation > aromatic amino acid > aromatic amino acid decarboxylase (46); Amino acid metabolism > degradation > aromatic amino acid > tyrosine (35)
